Organism: Pseudomonas mangiferae. Proteins placed by automatic annotation (unreviewed entries).

Sub-pathway: (S)-3-hydroxy-3-methylglutaryl-CoA from (R)-mevalonate
Step 1 of 1: hydroxymethylglutaryl-CoA reductase (EC 1.1.1.88). Genes: FM069_17150 (A0A553GVG9)
  (R)-mevalonate + 2 NAD(+) + CoA = (3S)-3-hydroxy-3-methylglutaryl-CoA + 2 NADH + 2 H(+) [RHEA:14833]

Pathway: (R)-mevalonate degradation (metabolic intermediate metabolism) in Pseudomonas mangiferae.
